# Folate transport and metabolism - Bacillus subtilis subsp. subtilis 168
KEGG pathway bsu04981
Organism: Bacillus subtilis subsp. subtilis 168 (Prokaryotes > Bacteria > Bacilli > Bacillus)
Class: Organismal Systems > Digestive system

## Genes
* yqgN (BSU24890): 5-formyltetrahydrofolate cyclo-ligase [K01934; EC 6.3.3.2]
* dfrA (BSU21810): dihydrofolate reductase [K00287; EC 1.5.1.3]
* glyA (BSU36900): serine hydroxymethyltransferase [K00600; EC 2.1.2.1]
* thyA (BSU17680): thymidylate synthase [K00560; EC 2.1.1.45]
* thyA (BSU21820): thymidylate synthase [K00560; EC 2.1.1.45]
* mmuM (BSU02410): homocysteine S-methyltransferase YbgG [K00547; EC 2.1.1.10]
